RNA > processing > 3' end processing
Chlamydomonas reinhardtii, MapMan bin assignment (MapMan 3, JGI v5.5)

Identifier: 27.1.3
Parent bin: RNA > processing
Child terms with annotated genes: RNA > processing > 3' end processing > Pfs2;RNA (1); RNA > processing > 3' end processing > PabN;RNA (1); RNA > processing > 3' end processing > CPSF160;RNA (1); RNA > processing > 3' end processing > Symplekin (1); RNA > processing > 3' end processing > CPSF73b;RNA (1); RNA > processing > 3' end processing > Clp1;RNA (1); RNA > processing > 3' end processing > CstF64;RNA (1); RNA > processing > 3' end processing > CFIm25 (1); RNA > processing > 3' end processing > PAP;RNA (1); RNA > processing > 3' end processing > CPSF73a;RNA (1); RNA > processing > 3' end processing > CstF77 (1); RNA > processing > 3' end processing > CPSF100;RNA (1)

RNA > processing > 3' end processing > Pfs2;RNA (1):
- CHLRE_06g251951v5 (uncharacterized protein)

RNA > processing > 3' end processing > PabN;RNA (1):
- CHLRE_06g274500v5 (uncharacterized protein)

RNA > processing > 3' end processing > CPSF160;RNA (1):
CHLRE_13g573450v5

RNA > processing > 3' end processing > Symplekin (1):
- CHLRE_02g099200v5 (uncharacterized protein)

RNA > processing > 3' end processing > CPSF73b;RNA (1):
CHLRE_02g080100v5

RNA > processing > 3' end processing > Clp1;RNA (1):
CHLRE_03g194800v5

RNA > processing > 3' end processing > CstF64;RNA (1):
- CHLRE_01g024200v5 (uncharacterized protein)

RNA > processing > 3' end processing > CFIm25 (1):
CHLRE_10g462700v5

RNA > processing > 3' end processing > PAP;RNA (1):
- CHLRE_10g433750v5 (uncharacterized protein)

RNA > processing > 3' end processing > CPSF73a;RNA (1):
CHLRE_12g498050v5

RNA > processing > 3' end processing > CstF77 (1):
- CHLRE_12g506050v5 (uncharacterized protein)

RNA > processing > 3' end processing > CPSF100;RNA (1):
- CHLRE_12g487600v5 (uncharacterized protein)
